Organism: Pseudohongiella acticola. Proteins placed by automatic annotation (unreviewed entries).

Sub-pathway: lipid IV(A) from (3R)-3-hydroxytetradecanoyl-[acyl-carrier-protein] and UDP-N-acetyl-alpha-D-glucosamine
Step 1 of 6: acyl-[acyl-carrier-protein]--UDP-N-acetylglucosamine O-acyltransferase (EC 2.3.1.129). Genes: lpxA (PHACT_00350, A0A1E8CH85)
  a (3R)-hydroxyacyl-[ACP] + UDP-N-acetyl-alpha-D-glucosamine = a UDP-3-O-[(3R)-3-hydroxyacyl]-N-acetyl-alpha-D-glucosamine + holo-[ACP] [RHEA:67812]
Step 2 of 6: UDP-3-O-acyl-N-acetylglucosamine deacetylase (EC 3.5.1.108). Genes: lpxC (PHACT_14895, A0A1E8CFK3)
  a UDP-3-O-[(3R)-3-hydroxyacyl]-N-acetyl-alpha-D-glucosamine + H2O = a UDP-3-O-[(3R)-3-hydroxyacyl]-alpha-D-glucosamine + acetate [RHEA:67816]
Step 4 of 6: UDP-2,3-diacylglucosamine diphosphatase (EC 3.6.1.54). Genes: lpxH (PHACT_13185, A0A1E8CGC6)
  UDP-2-N,3-O-bis[(3R)-3-hydroxytetradecanoyl]-alpha-D-glucosamine + H2O = 2-N,3-O-bis[(3R)-3-hydroxytetradecanoyl]-alpha-D-glucosaminyl 1-phosphate + UMP + 2 H(+) [RHEA:25213]
Step 6 of 6: tetraacyldisaccharide 4'-kinase (EC 2.7.1.130). Genes: lpxK (PHACT_12840, A0A1E8CGD6)
  a lipid A disaccharide + ATP = a lipid IVA + ADP + H(+) [RHEA:67840]

Pathway: lipid IV(A) biosynthesis (glycolipid biosynthesis) in Pseudohongiella acticola.
